Exchange/demand reaction in Atopobium vaginae PB189 T1 4
Subsystem of AGORA2 Atopobium vaginae PB189 T1 4, a genome-scale metabolic model of Atopobium vaginae PB189 T1 4, version 2.01. It holds 103 reactions and 96 genes.

1. Demand for ATP, Cytosolic (DM_atp_c_)
   ATP + H2O -> ADP + H+ + phosphate  (cytosol)

2. DNA replication (dreplication)
   -> DNA replication  (cytosol)
   Genes: HMPREF9248_RS04320 and HMPREF9248_RS05920 and unknown gene and HMPREF9248_RS05940 and HMPREF9248_RS04330 and unknown gene and HMPREF9248_RS05270 and HMPREF9248_RS05925 and unknown genes and HMPREF9248_RS04380 and unknown gene and HMPREF9248_RS01620 and HMPREF9248_RS01205 and unknown gene and HMPREF9248_RS06185 and HMPREF9248_RS00555 and HMPREF9248_RS00270 and HMPREF9248_RS00275 and unknown gene and HMPREF9248_RS05125 and HMPREF9248_RS05850 and HMPREF9248_RS04295

3. Protein biosynthesis (pbiosynthesis)
   -> Protein biosynthesis  (cytosol)
   Genes: HMPREF9248_RS00805 and HMPREF9248_RS00105 and HMPREF9248_RS00810 and HMPREF9248_RS06295 and HMPREF9248_RS03605 and HMPREF9248_RS03720 and HMPREF9248_RS02490 and HMPREF9248_RS02565 and HMPREF9248_RS00050 and HMPREF9248_RS02890 and HMPREF9248_RS04750 and HMPREF9248_RS04165 and HMPREF9248_RS02895 and HMPREF9248_RS01530 and HMPREF9248_RS05295 and HMPREF9248_RS02150 and HMPREF9248_RS03035 and HMPREF9248_RS01005 and HMPREF9248_RS02745 and HMPREF9248_RS05045 and HMPREF9248_RS04755 and unknown genes and HMPREF9248_RS04725 and HMPREF9248_RS05070 and HMPREF9248_RS01400 and unknown gene and HMPREF9248_RS04760 and HMPREF9248_RS04665 and HMPREF9248_RS04765 and HMPREF9248_RS02595 and HMPREF9248_RS03840 and HMPREF9248_RS00775 and HMPREF9248_RS04740 and HMPREF9248_RS05040 and HMPREF9248_RS00765 and unknown gene and HMPREF9248_RS04655 and HMPREF9248_RS00405 and HMPREF9248_RS04650 and HMPREF9248_RS04140 and HMPREF9248_RS05970 and HMPREF9248_RS04675 and HMPREF9248_RS04720 and HMPREF9248_RS03520 and HMPREF9248_RS06205 and HMPREF9248_RS04170 and unknown gene and HMPREF9248_RS04645 and HMPREF9248_RS01405 and HMPREF9248_RS00920 and HMPREF9248_RS05115 and HMPREF9248_RS04670 and HMPREF9248_RS00560 and HMPREF9248_RS04775 and HMPREF9248_RS04615 and HMPREF9248_RS04620 and HMPREF9248_RS05225 and HMPREF9248_RS00545 and HMPREF9248_RS02705 and HMPREF9248_RS03600 and HMPREF9248_RS05320 and HMPREF9248_RS04745 and HMPREF9248_RS04600 and HMPREF9248_RS04770 and HMPREF9248_RS05290 and HMPREF9248_RS00890 and HMPREF9248_RS00780 and HMPREF9248_RS05535 and HMPREF9248_RS04660 and HMPREF9248_RS00825 and HMPREF9248_RS04735 and HMPREF9248_RS00550 and HMPREF9248_RS04730 and HMPREF9248_RS05100 and HMPREF9248_RS04610 and HMPREF9248_RS04680

4. RNA transcription (rtranscription)
   -> RNA transcription  (cytosol)
   Genes: HMPREF9248_RS05855 and unknown gene and HMPREF9248_RS00800 and unknown gene and HMPREF9248_RS04605 and HMPREF9248_RS06040 and unknown gene and HMPREF9248_RS00795 and unknown genes and HMPREF9248_RS05055 and HMPREF9248_RS05275 and HMPREF9248_RS05820

Boundary reactions, cytosol, leaves the system: 5-deoxyribose.

Boundary reactions, extracellular space, both ways: meso-2,6-Diaminoheptanedioate; Acetate; Acetaldehyde; N-acetyl-D-glucosamine; Adenine; L-alanine; L-alanyl-L-aspartate; L-alanyl-L-glutamine; L-alanyl-L-glutamate; L-alanylglycine; L-alanyl-L-histidine; L-alanyl-L-leucine; L-alanyl-L-threonine; L-arabinose; Arbutin; L-arginine; calcium(2+); Cadmium; cellobiose; L-cysteinylglycine; Chloride; Carbon dioxide; Co2+; Cu2+; Ethanol; Fe2+; Fe3+; Folate; Formate; D-Fructose; D-Galactose; galactitol; D-Glucosamine; D-glucose; L-glutamine; Glycyl-L-asparagine; Glycyl-L-aspartate; Glycerol; Gly-Cys; Glycyl-L-glutamine; Glycyl-L-glutamate; Glycylleucine; Glycyl-L-methionine; Glycylphenylalanine; Glycylproline; Glycyl-L-tyrosine; proton; Water; Hg2+; L-histidine; Hypoxanthine; L-isoleucine; potassium; D-lactate; Lactulose; lanosterol; L-leucine; Maltose; D-Mannose; D-Methionine; L-methionine; L-methionyl-L-alanine; L-methionine-R-sulfoxide; L-Methionine Sulfoxide; magnesium; Mn2+; D-Mannitol; Menaquinone 7; Sodium; Nicotinate; Ammonium; O2; octadecanoate (n-C18:0); Ornithine; Lead; Protoheme; hydrogenphosphate; (R)-Pantothenate; Diphosphate; Putrescine; Ubiquinone-8; Riboflavin; Salicin; D-glucitol; L-serine; Siroheme; sulfate; Spermidine; Sucrose; Thiamin; Trehalose; L-tryptophan; L-tyrosine; uracil; L-valine; Zinc.

Boundary reactions, cytosol, both ways: Produced biomass; Peptidoglycan polymer (n-1 subunits).